Organism: Malus domestica. Proteins placed by automatic annotation (unreviewed entries).

Sub-pathway: 4-methyl-5-(2-phosphoethyl)-thiazole from 5-(2-hydroxyethyl)-4-methylthiazole
Step 1 of 1: hydroxyethylthiazole kinase (EC 2.7.1.50). Genes: DVH24_001990 (A0A498I8E5)
  5-(2-hydroxyethyl)-4-methylthiazole + ATP = 4-methyl-5-(2-phosphooxyethyl)-thiazole + ADP + H(+) [RHEA:24212]

Sub-pathway: thiamine diphosphate from thiamine
Step 1 of 1: thiamine diphosphokinase (EC 2.7.6.2). Genes: DVH24_027249 (A0A498IMB1)
  thiamine + ATP = thiamine diphosphate + AMP + H(+) [RHEA:11576]

Sub-pathway: thiamine phosphate from 4-amino-2-methyl-5-diphosphomethylpyrimidine and 4-methyl-5-(2-phosphoethyl)-thiazole
Step 1 of 1: thiamine phosphate synthase (EC 2.5.1.3); hydroxymethylpyrimidine kinase (EC 2.7.1.49). Genes: DVH24_016377 (A0A498HVM0)
  4-methyl-5-(2-phosphooxyethyl)-thiazole + 4-amino-2-methyl-5-(diphosphooxymethyl)pyrimidine + H(+) = thiamine phosphate + diphosphate [RHEA:22328]
  2-[(2R,5Z)-2-carboxy-4-methylthiazol-5(2H)-ylidene]ethyl phosphate + 4-amino-2-methyl-5-(diphosphooxymethyl)pyrimidine + 2 H(+) = thiamine phosphate + CO2 + diphosphate [RHEA:47844]
  2-(2-carboxy-4-methylthiazol-5-yl)ethyl phosphate + 4-amino-2-methyl-5-(diphosphooxymethyl)pyrimidine + 2 H(+) = thiamine phosphate + CO2 + diphosphate [RHEA:47848]
  4-amino-5-hydroxymethyl-2-methylpyrimidine + ATP = 4-amino-2-methyl-5-(phosphooxymethyl)pyrimidine + ADP + H(+) [RHEA:23096]

Pathway: thiamine diphosphate biosynthesis (cofactor biosynthesis) in Malus domestica.
